UMP biosynthesis via de novo pathway in Leptotrichia trevisanii

Class: Pyrimidine metabolism. Proteins placed by automatic annotation (unreviewed entries).

Sub-pathway: (S)-dihydroorotate from bicarbonate
Step 1 of 3: carbamoyl-phosphate synthase (glutamine-hydrolyzing) (EC 6.3.5.5); glutaminase (EC 3.5.1.2). Genes: carA (JMUB3870_1046, A0A510JZW1)
  hydrogencarbonate + L-glutamine + 2 ATP + H2O = carbamoyl phosphate + L-glutamate + 2 ADP + phosphate + 2 H(+) [RHEA:18633]
  L-glutamine + H2O = L-glutamate + NH4(+) [RHEA:15889]
Step 1 of 3: carbamoyl-phosphate synthase (glutamine-hydrolyzing) (EC 6.3.5.5); carbamoyl-phosphate synthase (ammonia) (EC 6.3.4.16). Genes: carB (JMUB3870_1047, A0A510KZ88)
  hydrogencarbonate + L-glutamine + 2 ATP + H2O = carbamoyl phosphate + L-glutamate + 2 ADP + phosphate + 2 H(+) [RHEA:18633]
  hydrogencarbonate + NH4(+) + 2 ATP = carbamoyl phosphate + 2 ADP + phosphate + 2 H(+) [RHEA:18029]
Step 2 of 3: aspartate carbamoyltransferase (EC 2.1.3.2). Genes: pyrB (JMUB3870_1169, A0A510K2U0)
  carbamoyl phosphate + L-aspartate = N-carbamoyl-L-aspartate + phosphate + H(+) [RHEA:20013]

Sub-pathway: UMP from orotate
Step 1 of 2: orotate phosphoribosyltransferase (EC 2.4.2.10). Genes: pyrE (JMUB3870_1175, A0A510K1E4)
  orotidine 5'-phosphate + diphosphate = orotate + 5-phospho-alpha-D-ribose 1-diphosphate [RHEA:10380]
Step 2 of 2: orotidine-5'-phosphate decarboxylase (EC 4.1.1.23). Genes: pyrF (JMUB3870_1172, A0A510KZY4)
  orotidine 5'-phosphate + H(+) = UMP + CO2 [RHEA:11596]

Not placed at a step:
Member: dihydroorotate oxidase (fumarate) (EC 1.3.98.1). Genes: pyrD (JMUB3870_0395, A0A510JY36)
  (S)-dihydroorotate + fumarate = orotate + succinate [RHEA:30059]
  (S)-dihydroorotate + A = orotate + AH2 [RHEA:18073]
